NAD biosynthesis in Teredinibacter turnerae T7901

Genome GCF_000023025.1 (Gammaproteobacteria); 6 of 9 orthologous groups present.

- NadB, Aspartate oxidase (COG0029; EC 1.4.3.16): TERTU_RS05245 (WP_015817052.1, 552 aa)
- NadA, Quinolinate synthase (COG0379; EC 2.5.1.72): TERTU_RS15150 (WP_015819965.1, 352 aa)
- NadC, Nicotinate-nucleotide pyrophosphorylase (COG0157; EC 2.4.2.19): TERTU_RS13415 (WP_015819320.1, 280 aa)
- NadD, Nicotinate mononucleotide adenylyltransferase (COG1057; EC 2.7.7.18): TERTU_RS01695 (WP_015820803.1, 184 aa)
- NadE, NAD+ synthase (COG0171; EC 6.3.1.5): TERTU_RS04655 (WP_015819697.1, 542 aa)
- PncC, Nicotinamide mononucleotide deamidase (COG1546; EC 3.5.1.42): TERTU_RS12460 (WP_015818744.1, 172 aa)
Not found in this genome: PncB (COG1488), NadR (COG1056), NadR3 (COG3172)
